CTP biosynthesis via salvage pathway in Mesobacillus boroniphilus JCM 21738

Class: Pyrimidine metabolism. Proteins placed by automatic annotation (unreviewed entries).

Sub-pathway: CTP from cytidine
Step 1 of 3: uridine/cytidine kinase (EC 2.7.1.48). Genes: udk (JCM21738_4473, W4RSV2)
  uridine + ATP = UMP + ADP + H(+) [RHEA:16825]
  cytidine + ATP = CMP + ADP + H(+) [RHEA:24674]
